NAD biosynthesis in Thermus thermophilus HB8

Genome GCF_000091545.1 (Deinococcota); 7 of 9 orthologous groups present.

- NadB, Aspartate oxidase (COG0029; EC 1.4.3.16): TTH_RS04995 (WP_011228348.1, 493 aa)
  L-aspartate + O2 = iminosuccinate + H2O2
- NadA, Quinolinate synthase (COG0379; EC 2.5.1.72): TTH_RS05000 (WP_011228349.1, 310 aa)
  iminosuccinate + dihydroxyacetone phosphate = quinolinate + phosphate + 2 H2O + H(+)
- NadC, Nicotinate-nucleotide pyrophosphorylase (COG0157; EC 2.4.2.19): TTH_RS05005 (WP_011228350.1, 286 aa)
  nicotinate beta-D-ribonucleotide + CO2 + diphosphate = quinolinate + 5-phospho-alpha-D-ribose 1-diphosphate + 2 H(+)
- PncB, Nicotinate phosphoribosyltransferase (COG1488; EC 6.3.4.21): TTH_RS03215 (WP_011228072.1, 506 aa)
  5-phospho-alpha-D-ribose 1-diphosphate + nicotinate + ATP + H2O = nicotinate beta-D-ribonucleotide + ADP + phosphate + diphosphate
- NadD, Nicotinate mononucleotide adenylyltransferase (COG1057; EC 2.7.7.18): TTH_RS09025 (WP_011228912.1, 186 aa)
  nicotinate beta-D-ribonucleotide + ATP + H(+) = deamido-NAD(+) + diphosphate
- NadE, NAD+ synthase (COG0171; EC 6.3.1.5): TTH_RS09635 (WP_011173912.1, 281 aa)
  deamido-NAD(+) + NH4(+) + ATP = AMP + diphosphate + NAD(+) + H(+)
- PncC, Nicotinamide mononucleotide deamidase (COG1546; EC 3.5.1.42): TTH_RS09240 (WP_011228938.1, 394 aa)
  beta-nicotinamide D-ribonucleotide + H2O = nicotinate beta-D-ribonucleotide + NH4(+)
Not found in this genome: NadR (COG1056), NadR3 (COG3172)
